A KEGG organism pathway
Organism: Desertifilum tharense (Prokaryotes > Bacteria > Cyanobacteriota > Desertifilum)
The steps and any description are KEGG's general ones. This genome's genes are matched to them by orthology.
Only part of this genome's gene assignments is listed here.

Reactions
  Plastoquinone + H2O => Plastoquinol + Oxygen. 2 H2O + 2 Plastoquinone + 4 hn <=> Oxygen + 2 Plastoquinol (R09503, EC 1.10.3.9). Catalysed by photosystem II P680 reaction center D2 protein: psbD (BH720_010320), psbD (BH720_021940).
  Reduced plastocyanin + Oxidized ferredoxin => Oxidized plastocyanin + Reduced ferredoxin. Reduced plastocyanin + Oxidized ferredoxin + hn <=> Oxidized plastocyanin + Reduced ferredoxin (R09542, EC 1.97.1.12). Catalysed by photosystem I P700 chlorophyll a apoprotein A2: psaB (BH720_021185), psaB (BH720_025135); photosystem I iron-sulfur center: psaC (BH720_028030).

Other genes on the map
  atpE (BH720_007760): F-type H+-transporting ATPase subunit c [K02110]
  atpA (BH720_007740): F-type H+/Na+-transporting ATPase subunit alpha [K02111; EC 7.1.2.2, 7.2.2.1]
  atpD (BH720_007095): F-type H+/Na+-transporting ATPase subunit beta [K02112; EC 7.1.2.2, 7.2.2.1]
  atpC (BH720_007100): F-type H+-transporting ATPase subunit epsilon [K02114]
  ald (BH720_010220): F-type H+-transporting ATPase subunit epsilon [K02114]
  petA (BH720_008915): apocytochrome f [K02634]
  petD (BH720_017210): cytochrome b6-f complex subunit 4 [K02637]
  ftsY (BH720_024925): plastocyanin [K02638]
  petG (BH720_016415): cytochrome b6-f complex subunit 5 [K02640]
  psaX (BH720_016575): photosystem I 4.8kDa protein [K02702]
  psbB (BH720_000425): photosystem II CP47 chlorophyll apoprotein [K02704]
  psbE (BH720_020085): photosystem II cytochrome b559 subunit alpha [K02707]
  psbF (BH720_020090): photosystem II cytochrome b559 subunit beta [K02708]
  psbU (BH720_019365): photosystem II PsbU protein [K02719]
  psbV2 (BH720_024930): photosystem II cytochrome c550 [K02720]
  psbX (BH720_027215): photosystem II PsbX protein [K02722]
  psbZ (BH720_006180): photosystem II PsbZ protein [K02724]
  petN (BH720_032660): cytochrome b6-f complex subunit 8 [K03689]
  psb27 (BH720_027745): photosystem II Psb27 protein [K08902]
  psb28 (BH720_022250): photosystem II 13kDa protein [K08903]

Name of this pathway: Photosynthesis - Desertifilum tharense
KEGG pathway dtb00195
Class: Metabolism > Energy metabolism

Modules complete in this genome
  F-type ATPase, prokaryotes and chloroplasts (M00157)
